# Spliceosome - Leptidea sinapis (Wood White)
KEGG pathway lsin03040
Organism: Leptidea sinapis (Wood White) (Eukaryotes > Animals > Insects > Lepidoptera)
The steps and any description are KEGG's general ones. This genome's genes are matched to them by orthology.
Class: Genetic Information Processing > Transcription

Genes
* 126965824: U1 spliceosomal RNA [K14276]
* 126966653: U1 spliceosomal RNA [K14276]
* 126968146: U1 spliceosomal RNA [K14276]
* 126968560: U1 spliceosomal RNA [K14276]
* 126969291: U1 spliceosomal RNA [K14276]
* 126970984: U1 spliceosomal RNA [K14276]
* 126970991: U1 spliceosomal RNA [K14276]
* 126970996: U1 spliceosomal RNA [K14276]
* 126971516: U1 spliceosomal RNA [K14276]
* 126972257: U1 spliceosomal RNA [K14276]
* 126972925: U1 spliceosomal RNA [K14276]
* 126972935: U1 spliceosomal RNA [K14276]
* 126973192: U1 spliceosomal RNA [K14276]
* 126973193: U1 spliceosomal RNA [K14276]
* 126973194: U1 spliceosomal RNA [K14276]
* 126973197: U1 spliceosomal RNA [K14276]
* 126974583: U1 spliceosomal RNA [K14276]
* 126976230: U1 spliceosomal RNA [K14276]
* 126976231: U1 spliceosomal RNA [K14276]
* 126976232: U1 spliceosomal RNA [K14276]
* 126978207: U1 spliceosomal RNA [K14276]
* 126980095: U1 spliceosomal RNA [K14276]
* 126968861: U2 spliceosomal RNA [K14277]
* 126970366: U2 spliceosomal RNA [K14277]
* 126970367: U2 spliceosomal RNA [K14277]
* 126970368: U2 spliceosomal RNA [K14277]
* 126970369: U2 spliceosomal RNA [K14277]
* 126970370: U2 spliceosomal RNA [K14277]
* 126970371: U2 spliceosomal RNA [K14277]
* 126970372: U2 spliceosomal RNA [K14277]
* 126970373: U2 spliceosomal RNA [K14277]
* 126970374: U2 spliceosomal RNA [K14277]
* 126970375: U2 spliceosomal RNA [K14277]
* 126970376: U2 spliceosomal RNA [K14277]
* 126970377: U2 spliceosomal RNA [K14277]
* 126970378: U2 spliceosomal RNA [K14277]
* 126970380: U2 spliceosomal RNA [K14277]
* 126970381: U2 spliceosomal RNA [K14277]
* 126970382: U2 spliceosomal RNA [K14277]
* 126970386: U2 spliceosomal RNA [K14277]
* 126970387: U2 spliceosomal RNA [K14277]
* 126970388: U2 spliceosomal RNA [K14277]
* 126972258: U2 spliceosomal RNA [K14277]
* 126972610: U2 spliceosomal RNA [K14277]
* 126972926: U2 spliceosomal RNA [K14277]
* 126972927: U2 spliceosomal RNA [K14277]
* 126972928: U2 spliceosomal RNA [K14277]
* 126972929: U2 spliceosomal RNA [K14277]
* 126972930: U2 spliceosomal RNA [K14277]
* 126972931: U2 spliceosomal RNA [K14277]
* 126972932: U2 spliceosomal RNA [K14277]
* 126972936: U2 spliceosomal RNA [K14277]
* 126972937: U2 spliceosomal RNA [K14277]
* 126972938: U2 spliceosomal RNA [K14277]
* 126973198: U2 spliceosomal RNA [K14277]
* 126973199: U2 spliceosomal RNA [K14277]
* 126975424: U2 spliceosomal RNA [K14277]
* 126975656: U2 spliceosomal RNA [K14277]
* 126979664: U2 spliceosomal RNA [K14277]
* 126979665: U2 spliceosomal RNA [K14277]
* 126979666: U2 spliceosomal RNA [K14277]
* 126970060: U4 spliceosomal RNA [K14278]
* 126970742: U4 spliceosomal RNA [K14278]
* 126970743: U4 spliceosomal RNA [K14278]
* 126973200: U4 spliceosomal RNA [K14278]
* 126978217: U4 spliceosomal RNA [K14278]
* 126978226: U4 spliceosomal RNA [K14278]
* 126979667: U4 spliceosomal RNA [K14278]
* 126980093: U4 spliceosomal RNA [K14278]
* 126967347: U5 spliceosomal RNA [K14279]
* 126970061: U5 spliceosomal RNA [K14279]
* 126970383: U5 spliceosomal RNA [K14279]
* 126970744: U5 spliceosomal RNA [K14279]
* 126971003: U5 spliceosomal RNA [K14279]
* 126971010: U5 spliceosomal RNA [K14279]
* 126972260: U5 spliceosomal RNA [K14279]
* 126972612: U5 spliceosomal RNA [K14279]
* 126972613: U5 spliceosomal RNA [K14279]
* 126973948: U5 spliceosomal RNA [K14279]
* 126975654: U5 spliceosomal RNA [K14279]
* 126975657: U5 spliceosomal RNA [K14279]
* 126966290: U6 spliceosomal RNA [K14280]
* 126966655: U6 spliceosomal RNA [K14280]
* 126972261: U6 spliceosomal RNA [K14280]
* 126972615: U6 spliceosomal RNA [K14280]
* 126972933: U6 spliceosomal RNA [K14280]
* 126973661: U6 spliceosomal RNA [K14280]
* 126973949: U6 spliceosomal RNA [K14280]
* 126974584: U6 spliceosomal RNA [K14280]
* 126974585: U6 spliceosomal RNA [K14280]
* 126974586: U6 spliceosomal RNA [K14280]
* 126974812: U6 spliceosomal RNA [K14280]
* 126979274: U6 spliceosomal RNA [K14280]
* 126979275: U6 spliceosomal RNA [K14280]
* SF1 (126974419): splicing factor 1 isoform X1 [K13095]
* U2af38 (126971693): splicing factor U2af 38 kDa subunit [K12836]
* U2af50 (126979232): splicing factor U2AF 50 kDa subunit isoform X1 [K12837]
* Prp5 (126977449): probable ATP-dependent RNA helicase DDX46 [K12811; EC 5.6.2.7]
* Hel25E (126967058): ATP-dependent RNA helicase WM6 [K12812; EC 5.6.2.7]
* 126979391: probable ATP-dependent RNA helicase DDX23 [K12858; EC 5.6.2.7]
* l(3)72Ab (126973218): putative U5 small nuclear ribonucleoprotein 200 kDa helicase [K12854; EC 5.6.2.6]
* 126964491: 116 kDa U5 small nuclear ribonucleoprotein component [K12852]
* l(2)37Cb (126968901): pre-mRNA-splicing factor ATP-dependent RNA helicase DHX16 [K12813; EC 5.6.2.6]
* 126967016: G-patch domain and KOW motifs-containing protein isoform X1 [K13101]
* Cwc25 (126969131): pre-mRNA-splicing factor CWC25 homolog [K28450]
* 126973714: splicing factor YJU2 [K28527]
* l(1)G0007 (126976575): pre-mRNA-splicing factor ATP-dependent RNA helicase PRP16 [K12815; EC 5.6.2.6]
* 126975720: pre-mRNA-processing factor 17 [K12816]
* Prp18 (126965802): pre-mRNA-splicing factor 18 [K12817]
* Slu7 (126975061): pre-mRNA-splicing factor Slu7 [K12819]
* pea (126970019): ATP-dependent RNA helicase DHX8 [K12818; EC 5.6.2.6]
* Dhx15 (126973231): putative pre-mRNA-splicing factor ATP-dependent RNA helicase PRP1 [K12820; EC 5.6.2.6]
* SmB (126969190): small nuclear ribonucleoprotein-associated protein B [K11086]
* SmD1 (126973419): small nuclear ribonucleoprotein Sm D1 [K11087]
* SmD2 (126979838): probable small nuclear ribonucleoprotein Sm D2 [K11096]
* SmD3 (126975787): small nuclear ribonucleoprotein Sm D3 [K11088]
* SmE (126976543): probable small nuclear ribonucleoprotein E [K11097]
* SmF (126970339): small nuclear ribonucleoprotein F [K11098]
* SNRPG (126979841): probable small nuclear ribonucleoprotein G [K11099]
* snRNP-U1-70K (126977238): U1 small nuclear ribonucleoprotein 70 kDa [K11093]
* snRNP-U1-C (126967248): U1 small nuclear ribonucleoprotein C [K11095]
* Prp40 (126971566): pre-mRNA-processing factor 40 homolog B isoform X1 [K12821]
* 126976159: RNA-binding protein 25 [K12822]
* 126965905: uncharacterized protein LOC126965905 isoform X1 [K12823; EC 5.6.2.7]
* 126970139: uncharacterized protein LOC126970139 [K12823; EC 5.6.2.7]
* Rm62 (126970303): ATP-dependent RNA helicase p62 isoform X1 [K12823; EC 5.6.2.7]
* 126970305: ATP-dependent RNA helicase p62-like [K12823; EC 5.6.2.7]
* 126972720: uncharacterized protein LOC126972720 isoform X1 [K12823; EC 5.6.2.7]
* 126973344: transcription elongation regulator 1-like isoform X1 [K12824]
* 126976605: RNA-binding protein cabeza-like isoform X1 [K13098]
* U2A (126969812): U2 small nuclear ribonucleoprotein A' [K11092]
* snf (126976640): U1 small nuclear ribonucleoprotein A [K11094]
* Sf3a1 (126974386): splicing factor 3A subunit 1 [K12825]
* Sf3a2 (126973721): splicing factor 3A subunit 2 [K12826]
* noi (126965788): splicing factor 3A subunit 3 [K12827]
* Sf3b1 (126966835): splicing factor 3B subunit 1 [K12828]
* Sf3b2 (126964853): splicing factor 3B subunit 2-like [K12829]
* Sf3b3 (126970285): splicing factor 3B subunit 3 isoform X1 [K12830]
* Spx (126966603): splicing factor 3B subunit 4 [K12831]
* Sf3b5 (126967676): splicing factor 3B subunit 5 [K12832]
* Sf3b6 (126966452): splicing factor 3B subunit 6 [K12833]
* Phf5a (126979306): PHD finger-like domain-containing protein 5A [K12834]
* 126979593: ATP-dependent RNA helicase DDX42 isoform X1 [K12835; EC 5.6.2.7]
* hfp (126975560): poly(U)-binding-splicing factor half pint isoform X1 [K12838]
* Spf30 (126966347): survival of motor neuron-related-splicing factor 30 [K12839]
* Spf45 (126966332): splicing factor 45 [K12840]
* scaf6 (126968261): calcium homeostasis endoplasmic reticulum protein isoform X1 [K12841]
* 126974754: U6 snRNA-associated Sm-like protein LSm2 [K12621]
* LSm3 (126977544): U6 snRNA-associated Sm-like protein LSm3 [K12622]
* 126974914: U6 snRNA-associated Sm-like protein LSm4 [K12623]
* 126979264: U6 snRNA-associated Sm-like protein LSm5 [K12624]
* 126968435: U6 snRNA-associated Sm-like protein LSm6 [K12625]
* LSm7 (126977543): U6 snRNA-associated Sm-like protein LSm7 [K12626]
* 126965644: U6 snRNA-associated Sm-like protein LSm8 [K12627]
* Prp3 (126973314): U4/U6 small nuclear ribonucleoprotein Prp3 [K12843]
* U4-U6-60K (126973317): U4/U6 small nuclear ribonucleoprotein Prp4 [K12662]
* 126976483: peptidyl-prolyl cis-trans isomerase H [K09567; EC 5.2.1.8]
* Prp31 (126966292): U4/U6 small nuclear ribonucleoprotein Prp31 isoform X1 [K12844]
* hoip (126966125): NHP2-like protein 1 [K12845]
* Prp6 (126977452): pre-mRNA-processing factor 6 [K12855]
* Prp8 (126979601): pre-mRNA-processing-splicing factor 8 [K12856]
* 126965308: U5 small nuclear ribonucleoprotein 40 kDa protein [K12857]
* Dim1 (126970894): thioredoxin-like protein 4A [K12859]
* ytr (126973337): U4/U6.U5 small nuclear ribonucleoprotein 27 kDa protein [K12846]
* Usp39 (126964654): U4/U6.U5 tri-snRNP-associated protein 2 isoform X1 [K12847]
* 126968678: U4/U6.U5 tri-snRNP-associated protein 1 [K11984]
* 126969849: zinc finger matrin-type protein 2 [K12848]
* Prp38 (126968140): pre-mRNA-splicing factor 38 [K12849]
* 126964476: pre-mRNA-splicing factor 38B isoform X1 [K12850]
* Prp19 (126965653): pre-mRNA-processing factor 19 [K10599; EC 2.3.2.27]
* Cdc5 (126968645): cell division cycle 5-like protein [K12860]
* BCAS2 (126967827): pre-mRNA-splicing factor SPF27 [K12861]
* Tango4 (126974453): pleiotropic regulator 1 [K12862]
* c12.1 (126972922): protein CWC15 homolog [K12863]
* 126971510: beta-catenin-like protein 1 isoform X1 [K12864]
* 126968880: heat shock protein 68-like [K03283]
* 126972721: major heat shock 70 kDa protein Ba-like [K03283]
* 126975187: heat shock protein 68-like [K03283]
* 126976127: heat shock protein 68-like [K03283]
* Hsc70-4 (126976686): heat shock 70 kDa protein cognate 4 [K03283]
* 126977036: heat shock protein 68-like isoform X1 [K03283]
* PQBP1 (126972566): polyglutamine-binding protein 1 [K12865]
* 126976597: WW domain-binding protein 11 [K12866]
* Bx42 (126975921): puff-specific protein Bx42 [K06063]
* fand (126969194): pre-mRNA-splicing factor syf1 homolog [K12867]
* 126973804: pre-mRNA-splicing factor Syf2-like [K12868]
* 126973913: pre-mRNA-splicing factor Syf2-like [K12868]
* crn (126967920): protein crooked neck [K12869]
* 126967743: pre-mRNA-splicing factor ISY1 homolog [K12870]
* Cypl (126968094): peptidyl-prolyl cis-trans isomerase-like 1 [K12733; EC 5.2.1.8]
* cyp33 (126965866): peptidyl-prolyl cis-trans isomerase [K09564; EC 5.2.1.8]
* 126967260: coiled-coil domain-containing protein 12 [K12871]
* 126967559: pre-mRNA-splicing factor RBM22 [K12872]
* l(1)10Bb (126978599): protein BUD31 homolog [K12873]
* 126972525: RNA helicase aquarius [K12874]
* 126975843: BUD13 homolog [K13106]
* Rbmx2 (126965117): RNA-binding motif protein, X-linked 2 [K13107]
* 126975342: smad nuclear-interacting protein 1 isoform X1 [K13108]
* eIF4AIII (126964872): eukaryotic initiation factor 4A-III [K13025; EC 5.6.2.7]
* tsu (126974899): RNA-binding protein 8A [K12876]
* mago (126965884): protein mago nashi homolog [K12877]
* Hpr1 (126968690): THO complex subunit 1 isoform X1 [K12878]
* tho2 (126970555): THO complex subunit 2 [K12879]
* tex (126972396): THO complex subunit 3 [K12880]
* Ref1 (126975975): THO complex subunit 4 isoform X1 [K12881]
* thoc5 (126975956): THO complex subunit 5 homolog [K13174]
* thoc6 (126974828): THO complex subunit 6 homolog [K13175]
* thoc7 (126977312): THO complex subunit 7 homolog [K13176]
* Cbp80 (126968795): nuclear cap-binding protein subunit 1 [K12882]
* Cbp20 (126971309): nuclear cap-binding protein subunit 2 [K12883]
* 126966738: heterogeneous nuclear ribonucleoprotein 87F-like [K12741]
* 126966742: heterogeneous nuclear ribonucleoprotein A1-like [K12741]
* HnRNP-K (126972012): heterogeneous nuclear ribonucleoprotein K homolog isoform X1 [K12886]
* SF2 (126975779): serine/arginine-rich splicing factor 1A [K12890]
* SC35 (126969387): serine/arginine-rich splicing factor 2 [K12891]
* B52 (126971838): serine-arginine protein 55 isoform X1 [K12893]
* Rbp1 (126964691): RNA-binding protein 1 isoform X1 [K12896]
* 126965429: serine/arginine-rich splicing factor 7-like [K12896]
* Tra2 (126979334): transformer-2 protein homolog alpha [K12897]
